Regulon: Oropetium_20150105_10659 targets
Species: Oropetium thomaeum
Database: PlantRegMap
Method: promoter scan with the factor's binding motif, no further support

Genes with the motif in their promoter (355):
Oropetium_20150105_00011, Oropetium_20150105_00249, Oropetium_20150105_00322, Oropetium_20150105_00485, Oropetium_20150105_00684, Oropetium_20150105_00759, Oropetium_20150105_00820, Oropetium_20150105_00942, Oropetium_20150105_01028, Oropetium_20150105_01145, Oropetium_20150105_01165, Oropetium_20150105_01258, Oropetium_20150105_01332, Oropetium_20150105_01385, Oropetium_20150105_01386, Oropetium_20150105_01459, Oropetium_20150105_01488, Oropetium_20150105_01489, Oropetium_20150105_01498, Oropetium_20150105_01508, Oropetium_20150105_01512, Oropetium_20150105_01669, Oropetium_20150105_01777, Oropetium_20150105_01791, Oropetium_20150105_01886,
Oropetium_20150105_01961, Oropetium_20150105_01964, Oropetium_20150105_02239, Oropetium_20150105_02425, Oropetium_20150105_02430, Oropetium_20150105_02509, Oropetium_20150105_02544, Oropetium_20150105_02650, Oropetium_20150105_02668, Oropetium_20150105_02691, Oropetium_20150105_02692, Oropetium_20150105_02714, Oropetium_20150105_02838, Oropetium_20150105_03042, Oropetium_20150105_03278, Oropetium_20150105_03296, Oropetium_20150105_03306, Oropetium_20150105_03378, Oropetium_20150105_03477, Oropetium_20150105_03580, Oropetium_20150105_03593, Oropetium_20150105_03594, Oropetium_20150105_03636, Oropetium_20150105_03667, Oropetium_20150105_03709,
Oropetium_20150105_03807, Oropetium_20150105_03828, Oropetium_20150105_03845, Oropetium_20150105_03857, Oropetium_20150105_03862, Oropetium_20150105_03874, Oropetium_20150105_03943, Oropetium_20150105_04042, Oropetium_20150105_04056, Oropetium_20150105_04189, Oropetium_20150105_04334, Oropetium_20150105_04349, Oropetium_20150105_04479, Oropetium_20150105_04700, Oropetium_20150105_04782, Oropetium_20150105_04787, Oropetium_20150105_04813, Oropetium_20150105_04923, Oropetium_20150105_05004, Oropetium_20150105_05055, Oropetium_20150105_05083, Oropetium_20150105_05137, Oropetium_20150105_05159, Oropetium_20150105_05160, Oropetium_20150105_05166,
Oropetium_20150105_05274, Oropetium_20150105_05333, Oropetium_20150105_05334, Oropetium_20150105_05565, Oropetium_20150105_05612, Oropetium_20150105_05645, Oropetium_20150105_05649, Oropetium_20150105_05748, Oropetium_20150105_06021, Oropetium_20150105_06026, Oropetium_20150105_06187, Oropetium_20150105_06273, Oropetium_20150105_06300, Oropetium_20150105_06451, Oropetium_20150105_06529, Oropetium_20150105_06544, Oropetium_20150105_06654, Oropetium_20150105_06655, Oropetium_20150105_06730, Oropetium_20150105_06783, Oropetium_20150105_06848, Oropetium_20150105_06915, Oropetium_20150105_06976, Oropetium_20150105_07042, Oropetium_20150105_07225,
Oropetium_20150105_07256, Oropetium_20150105_07355, Oropetium_20150105_07412, Oropetium_20150105_07490, Oropetium_20150105_07513, Oropetium_20150105_07541, Oropetium_20150105_07681, Oropetium_20150105_07785, Oropetium_20150105_08100, Oropetium_20150105_08134, Oropetium_20150105_08184, Oropetium_20150105_08187, Oropetium_20150105_08300, Oropetium_20150105_08443, Oropetium_20150105_08477, Oropetium_20150105_08722, Oropetium_20150105_08747, Oropetium_20150105_08899, Oropetium_20150105_09341, Oropetium_20150105_09439, Oropetium_20150105_09509, Oropetium_20150105_09761, Oropetium_20150105_09856, Oropetium_20150105_09903, Oropetium_20150105_09966,
Oropetium_20150105_10153, Oropetium_20150105_10154, Oropetium_20150105_10228, Oropetium_20150105_10370, Oropetium_20150105_10494, Oropetium_20150105_10591, Oropetium_20150105_10670, Oropetium_20150105_10693, Oropetium_20150105_10861, Oropetium_20150105_10886, Oropetium_20150105_10890, Oropetium_20150105_10943, Oropetium_20150105_11170, Oropetium_20150105_11254, Oropetium_20150105_11440, Oropetium_20150105_11594, Oropetium_20150105_11739, Oropetium_20150105_11749, Oropetium_20150105_11846, Oropetium_20150105_11903, Oropetium_20150105_11929, Oropetium_20150105_12075, Oropetium_20150105_12150, Oropetium_20150105_12423, Oropetium_20150105_12450,
Oropetium_20150105_12501, Oropetium_20150105_12654, Oropetium_20150105_12804, Oropetium_20150105_12809, Oropetium_20150105_13150, Oropetium_20150105_13214, Oropetium_20150105_13277, Oropetium_20150105_13356, Oropetium_20150105_13384, Oropetium_20150105_13435, Oropetium_20150105_13474, Oropetium_20150105_13680, Oropetium_20150105_13852, Oropetium_20150105_13866, Oropetium_20150105_13891, Oropetium_20150105_14018, Oropetium_20150105_14082, Oropetium_20150105_14099, Oropetium_20150105_14296, Oropetium_20150105_14300, Oropetium_20150105_14301, Oropetium_20150105_14456, Oropetium_20150105_14485, Oropetium_20150105_14486, Oropetium_20150105_14493,
Oropetium_20150105_14510, Oropetium_20150105_14554, Oropetium_20150105_14640, Oropetium_20150105_14656, Oropetium_20150105_14704, Oropetium_20150105_14762, Oropetium_20150105_14773, Oropetium_20150105_14782, Oropetium_20150105_14842, Oropetium_20150105_14939, Oropetium_20150105_14986, Oropetium_20150105_15015, Oropetium_20150105_15016, Oropetium_20150105_15082, Oropetium_20150105_15090, Oropetium_20150105_15140, Oropetium_20150105_15150, Oropetium_20150105_15175, Oropetium_20150105_15196, Oropetium_20150105_15278, Oropetium_20150105_15367, Oropetium_20150105_15533, Oropetium_20150105_15604, Oropetium_20150105_15635, Oropetium_20150105_15642,
Oropetium_20150105_15644, Oropetium_20150105_15679, Oropetium_20150105_15881, Oropetium_20150105_16147, Oropetium_20150105_16253, Oropetium_20150105_16334, Oropetium_20150105_16336, Oropetium_20150105_16501, Oropetium_20150105_16519, Oropetium_20150105_16520, Oropetium_20150105_16522, Oropetium_20150105_16627, Oropetium_20150105_16628, Oropetium_20150105_16767, Oropetium_20150105_16777, Oropetium_20150105_16923, Oropetium_20150105_16924, Oropetium_20150105_16955, Oropetium_20150105_17026, Oropetium_20150105_17260, Oropetium_20150105_17405, Oropetium_20150105_17472, Oropetium_20150105_17480, Oropetium_20150105_17482, Oropetium_20150105_17538,
Oropetium_20150105_17555, Oropetium_20150105_17556, Oropetium_20150105_17653, Oropetium_20150105_17765, Oropetium_20150105_17934, Oropetium_20150105_17999, Oropetium_20150105_18012, Oropetium_20150105_18058, Oropetium_20150105_18085, Oropetium_20150105_18149, Oropetium_20150105_18276, Oropetium_20150105_18328, Oropetium_20150105_18329, Oropetium_20150105_18514, Oropetium_20150105_18571, Oropetium_20150105_18572, Oropetium_20150105_18776, Oropetium_20150105_18819, Oropetium_20150105_19084, Oropetium_20150105_19125, Oropetium_20150105_19141, Oropetium_20150105_19143, Oropetium_20150105_19283, Oropetium_20150105_19469, Oropetium_20150105_19512,
Oropetium_20150105_19561, Oropetium_20150105_19641, Oropetium_20150105_19659, Oropetium_20150105_19689, Oropetium_20150105_19942, Oropetium_20150105_19943, Oropetium_20150105_20396, Oropetium_20150105_20441, Oropetium_20150105_20453, Oropetium_20150105_20516, Oropetium_20150105_20613, Oropetium_20150105_20618, Oropetium_20150105_20644, Oropetium_20150105_20686, Oropetium_20150105_20797, Oropetium_20150105_20863, Oropetium_20150105_20864, Oropetium_20150105_20889, Oropetium_20150105_20917, Oropetium_20150105_21026, Oropetium_20150105_21041, Oropetium_20150105_21065, Oropetium_20150105_21071, Oropetium_20150105_21089, Oropetium_20150105_21183,
Oropetium_20150105_21302, Oropetium_20150105_21391, Oropetium_20150105_21470, Oropetium_20150105_21574, Oropetium_20150105_21583, Oropetium_20150105_21673, Oropetium_20150105_21725, Oropetium_20150105_21727, Oropetium_20150105_21876, Oropetium_20150105_21924, Oropetium_20150105_21989, Oropetium_20150105_21990, Oropetium_20150105_22036, Oropetium_20150105_22104, Oropetium_20150105_22130, Oropetium_20150105_22522, Oropetium_20150105_22615, Oropetium_20150105_22641, Oropetium_20150105_22758, Oropetium_20150105_22769, Oropetium_20150105_23005, Oropetium_20150105_23114, Oropetium_20150105_23130, Oropetium_20150105_23278, Oropetium_20150105_23284,
Oropetium_20150105_23386, Oropetium_20150105_23443, Oropetium_20150105_23543, Oropetium_20150105_23622, Oropetium_20150105_23742, Oropetium_20150105_23749, Oropetium_20150105_23978, Oropetium_20150105_24022, Oropetium_20150105_24099, Oropetium_20150105_24100, Oropetium_20150105_24103, Oropetium_20150105_24166, Oropetium_20150105_24227, Oropetium_20150105_24248, Oropetium_20150105_24286, Oropetium_20150105_24296, Oropetium_20150105_24327, Oropetium_20150105_24343, Oropetium_20150105_24385, Oropetium_20150105_25385, Oropetium_20150105_25392, Oropetium_20150105_25409, Oropetium_20150105_25426, Oropetium_20150105_25436, Oropetium_20150105_25440,
Oropetium_20150105_25501, Oropetium_20150105_25567, Oropetium_20150105_25723, Oropetium_20150105_25724, Oropetium_20150105_25768, Oropetium_20150105_25848, Oropetium_20150105_25875, Oropetium_20150105_25916, Oropetium_20150105_26131, Oropetium_20150105_26249, Oropetium_20150105_26374, Oropetium_20150105_26392, Oropetium_20150105_26417, Oropetium_20150105_26422, Oropetium_20150105_26435, Oropetium_20150105_26502, Oropetium_20150105_26640, Oropetium_20150105_26657, Oropetium_20150105_26677, Oropetium_20150105_26806, Oropetium_20150105_27019, Oropetium_20150105_27080, Oropetium_20150105_27164, Oropetium_20150105_27223, Oropetium_20150105_27744,
Oropetium_20150105_27808, Oropetium_20150105_27836, Oropetium_20150105_28012, Oropetium_20150105_28292, Oropetium_20150105_28293
